# Tryptophan metabolism - Tenacibaculum pacificus
KEGG pathway tpac00380
Organism: Tenacibaculum pacificus (Prokaryotes > Bacteria > Bacteroidota > Tenacibaculum)
The steps and any description are KEGG's general ones. This genome's genes are matched to them by orthology.
Class: Metabolism > Amino acid metabolism

[Tryptophan metabolism, tryptophan => kynurenine => 2-aminomuconate (module M00038, partly present)]
(1) L-Tryptophan => L-Formylkynurenine. L-Tryptophan + Oxygen <=> L-Formylkynurenine (R00678, EC 1.13.11.11). Catalysed by tryptophan 2,3-dioxygenase: PG913_00670.
(2) L-Formylkynurenine => L-Kynurenine. Reaction R01959. No gene is listed for this step.
(3) L-Kynurenine => 3-Hydroxy-L-kynurenine. Reaction R01960. No gene is listed for this step.
(4) 3-Hydroxy-L-kynurenine => 3-Hydroxyanthranilate. Reaction R02668. No gene is listed for this step.
(5) 3-Hydroxyanthranilate => 2-Amino-3-carboxymuconate semialdehyde. 3-Hydroxyanthranilate + Oxygen <=> 2-Amino-3-carboxymuconate semialdehyde (R02665, EC 1.13.11.6). Catalysed by 3-hydroxyanthranilate 3,4-dioxygenase: PG913_03430.
(6) 2-Amino-3-carboxymuconate semialdehyde => 2-Aminomuconate semialdehyde. 2-Amino-3-carboxymuconate semialdehyde <=> 2-Aminomuconate semialdehyde + CO2 (R04323, EC 4.1.1.45). Catalysed by aminocarboxymuconate-semialdehyde decarboxylase: PG913_03435.
(7) 2-Aminomuconate semialdehyde => 2-Aminomuconate. 2-Aminomuconate semialdehyde + NAD+ + H2O <=> 2-Aminomuconate + H+ + NADH (R03889, EC 1.2.1.32). Catalysed by aminomuconate-semialdehyde/2-hydroxymuconate-6-semialdehyde dehydrogenase: PG913_03415.

[Further reactions]
  Indole-3-acetaldehyde => Indole-3-acetate. Indole-3-acetaldehyde + NAD+ + H2O <=> Indole-3-acetate + NADH + H+ (R02678, EC 1.2.1.3). Catalysed by aldehyde dehydrogenase (NAD+): PG913_11240.
  2-Oxoadipate => Glutaryl-CoA. 2-Oxoadipate + CoA + NAD+ <=> Glutaryl-CoA + CO2 + NADH + H+ (R01933, EC 1.2.1.-). Catalysed by dihydrolipoyl dehydrogenase: lpdA (PG913_04650), lpdA (PG913_10380); 2-oxoglutarate dehydrogenase E2 component (dihydrolipoamide succinyltransferase): odhB (PG913_01265), PG913_07755.
  Glutaryl-CoA => Crotonoyl-CoA. Glutaryl-CoA + Electron-transferring flavoprotein <=> Crotonoyl-CoA + Reduced electron-transferring flavoprotein + CO2 (R02488, EC 1.3.8.6). Catalysed by glutaryl-CoA dehydrogenase: PG913_00245.
  Acetoacetyl-CoA => Acetyl-CoA. 2 Acetyl-CoA <=> CoA + Acetoacetyl-CoA (R00238, EC 2.3.1.9). Catalysed by acetyl-CoA C-acetyltransferase: PG913_10140.
  2-Aminomuconate => gamma-Oxalocrotonate. 2-Aminomuconate + H2O <=> gamma-Oxalocrotonate + Ammonia (R03887, EC 3.5.99.5). Catalysed by 2-aminomuconate deaminase: PG913_03410.
  5-Hydroxyindoleacetaldehyde => 5-Hydroxyindoleacetate. 5-Hydroxyindoleacetaldehyde + NAD+ + H2O <=> 5-Hydroxyindoleacetate + H+ + NADH (R04903, EC 1.2.1.3). Catalysed by aldehyde dehydrogenase (NAD+): PG913_11240.
